Gut microbiome atlas model msp_1130: Pyrimidine metabolism
Organism: unclassified Muribaculaceae (metagenomic species pangenome msp_1130)
46 reactions.
The model file names no subsystems; reactions are grouped by the subsystem or pathway that their identifiers have in BiGG, VMH, KEGG or MetaCyc, so a group may be only a fragment of its pathway.

- ATP + 2'-Deoxy-5-hydroxymethylcytidine-5'-diphosphate <=> ADP + 2'-Deoxy-5-hydroxymethylcytidine-5'-triphosphate in the cytosol. rxn00107 (EC 2.7.4.6), no gene assigned.
- ATP + UDP <=> ADP + UTP in the cytosol. ATP:nucleoside-diphosphate phosphatransferase (EC 2.7.4.6), no gene assigned.
- UTP + Cytidine => UDP + CMP in the cytosol. UTP:cytidine 5'-phosphotransferase (EC 2.7.1.48), no gene assigned.
- ATP + NH3 + UTP <=> ADP + Phosphate + CTP + 2 H+ in the cytosol. UTP:ammonia ligase(ADP-forming) (EC 6.3.4.2), no gene assigned.
- ATP + CDP <=> ADP + CTP in the cytosol. ATP:nucleoside-diphosphate phosphatransferase (EC 2.7.4.6), no gene assigned.
- H2O + ATP + L-Glutamine + UTP => ADP + Phosphate + L-Glutamate + CTP + 2 H+ in the cytosol. UTP:ammonia ligase(ADP-forming) (EC 6.3.4.2), no gene assigned.
- UTP + Uridine => UDP + UMP in the cytosol. UTP:uridine 5'-phosphotransferase (EC 2.7.1.48), no gene assigned.
- ATP + UMP <=> ADP + UDP in the cytosol. ATP:nucleoside-phosphate phosphotransferase (EC 2.7.4.4, 2.7.4.14, 2.7.4.22, 2.7.4.-), no gene assigned.
- H2O + UMP => Phosphate + H+ + Uridine in the cytosol. Uridine 5'-monophosphate phosphohydrolase (EC 3.1.3.5, 3.1.3.5), no gene assigned.
- ATP + Uridine => ADP + UMP in the cytosol. ATP:uridine 5'-phosphotransferase (EC 2.7.1.48), no gene assigned.
- H+ + Orotidylic acid <=> CO2 + UMP in the cytosol. Orotidine-5'-phosphate carboxy-lyase (EC 4.1.1.23), no gene assigned.
- GTP + Uridine => GDP + UMP in the cytosol. GTP:uridine 5'-phosphotransferase (EC 2.7.1.48), no gene assigned.
- ITP + Uridine => IDP + UMP in the cytosol. ITP:uridine 5'-phosphotransferase (EC 2.7.1.48), no gene assigned.
- Phosphate + H+ + Uridine <=> Uracil + Ribose 1-phosphate in the cytosol. Uridine:orthophosphate ribosyltransferase (EC 2.4.2.2, 2.4.2.3), no gene assigned.
- NADH + H+ + Uracil => NAD + Hydrouracil in the cytosol. 5,6-Dihydrouracil:NAD+ oxidoreductase (EC 1.3.1.1), no gene assigned.
- Phosphate + H+ + Deoxyuridine <=> Uracil + deoxyribose-1-phosphate in the cytosol. deoxyuridine:orthophosphate 2-deoxy-D-ribosyltransferase (EC 2.4.2.1, 2.4.2.4, 2.4.2.23, 2.4.2.2), no gene assigned.
- dGTP + Uridine => UMP + dGDP in the cytosol. dGTP:uridine 5'-phosphotransferase (EC 2.7.1.48), no gene assigned.
- Uridine + dUTP => UMP + dUDP in the cytosol. dUTP:uridine 5'-phosphotransferase (EC 2.7.1.48), no gene assigned.
- ATP + dUDP <=> ADP + dUTP in the cytosol. ATP:nucleoside-diphosphate phosphatransferase (EC 2.7.4.6), no gene assigned.
- H2O + dUTP => PPi + dUMP in the cytosol. dUTP nucleotidohydrolase (EC 3.6.1.19, 3.6.1.23), no gene assigned.
- H2O + dUMP => Phosphate + H+ + Deoxyuridine in the cytosol. 5'-nucleotidase (dUMP) (EC 3.1.3.5, 3.1.3.5), no gene assigned.
- ATP + Deoxyuridine => ADP + dUMP in the cytosol. ATP:deoxyuridine 5'-phosphotransferase (EC 2.7.1.21), no gene assigned.
- dUTP + Cytidine => CMP + dUDP in the cytosol. dUTP:cytidine 5'-phosphotransferase (EC 2.7.1.48), no gene assigned.
- UTP + trdrd => H2O + dUTP + trdox in the cytosol. Ribonucleotide reductase: UTP (EC 1.17.4.2), no gene assigned.
- H2O + CMP <=> ribose-5-phosphate + Cytosine in the cytosol. Cytidine-5'-monophosphate phosphoribo(deoxyribo)hydrolase (EC 3.2.2.10), no gene assigned.
- H2O + CMP => Phosphate + H+ + Cytidine in the cytosol. Cytidine-5'-monophosphate phosphohydrolase (EC 3.1.3.5, 3.1.3.5), no gene assigned.
- ATP + Cytidine => ADP + CMP in the cytosol. ATP:cytidine 5'-phosphotransferase (EC 2.7.1.48), no gene assigned.
- GTP + Cytidine => GDP + CMP in the cytosol. GTP:cytidine 5'-phosphotransferase (EC 2.7.1.48), no gene assigned.
- ITP + Cytidine => CMP + IDP in the cytosol. ITP:cytidine 5'-phosphotransferase (EC 2.7.1.48), no gene assigned.
- H2O + H+ + Cytidine => NH3 + Uridine in the cytosol. Cytidine aminohydrolase (EC 3.5.4.5), no gene assigned.
- dGTP + Cytidine => CMP + dGDP in the cytosol. dGTP:cytidine 5'-phosphotransferase (EC 2.7.1.48), no gene assigned.
- ATP + CMP <=> ADP + CDP in the cytosol. ATP:CMP phosphotransferase (EC 2.7.4.14), no gene assigned.
- H2O + 2 ATP + L-Glutamine + H2CO3 => 2 ADP + Phosphate + L-Glutamate + H+ + Carbamoylphosphate in the cytosol. Carbon-dioxide:L-glutamine amido-ligase (ADP-forming, (EC 6.3.5.5), no gene assigned.
- L-Aspartate + Carbamoylphosphate => Phosphate + 2 H+ + N-Carbamoyl-L-aspartate in the cytosol. Carbamoyl-phosphate:L-aspartate carbamoyltransferase (EC 2.1.3.2), no gene assigned.
- H2O + S-Dihydroorotate <=> H+ + N-Carbamoyl-L-aspartate in the cytosol. (S)-Dihydroorotate amidohydrolase (EC 3.5.2.3), no gene assigned.
- NADH + H+ + Thymine => NAD + Dihydrothymine in the cytosol. 5,6-Dihydrothymine:NAD+ oxidoreductase (EC 1.3.1.1), no gene assigned.
- NADH + H+ + Orotate => NAD + S-Dihydroorotate in the cytosol. (S)-Dihydroorotate:(acceptor) oxidoreductase (EC 1.3.1.14, 1.3.99.11, 1.3.3.2), no gene assigned.
- PRPP + Orotate => PPi + Orotidylic acid in the cytosol. Orotidine-5'-phosphate:pyrophosphate phosphoribosyltransferase (EC 2.4.2.10), no gene assigned.
- ATP + dTMP <=> ADP + dTDP in the cytosol. ATP:dTMP phosphotransferase (EC 2.7.4.12, 2.7.4.9), no gene assigned.
- H2O + H+ + Deoxycytidine => NH3 + Deoxyuridine in the cytosol. Deoxycytidine aminohydrolase (EC 3.5.4.14, 3.5.4.5), no gene assigned.
- H2O + 2',3'-Cyclic UMP => 3'-UMP in the cytosol. 2',3'-Cyclic UMP 3'-nucleotidohydrolase (EC 3.1.4.16), no gene assigned.
- H2O + 3'-UMP => Phosphate + H+ + Uridine in the cytosol. Uridine 3'-monophosphate phosphohydrolase (EC 3.1.3.6), no gene assigned.
- H2O + 2',3'-Cyclic CMP => 3'-CMP in the cytosol. 2',3'-Cyclic CMP 3'-nucleotidohydrolase (EC 3.1.4.16), no gene assigned.
- H2O + 3'-CMP => Phosphate + H+ + Cytidine in the cytosol. Cytidine 3'-phosphate phosphohydrolase (EC 3.1.3.6), no gene assigned.
- NADP + trdrd => NADPH + H+ + trdox in the cytosol. TRDR (EC 1.6.4.5, 1.8.1.9), no gene assigned.
- UDP + trdrd => H2O + dUDP + trdox in the cytosol. 2'-Deoxyuridine 5'-diphosphate:oxidized-thioredoxin (EC 1.17.4.1), no gene assigned.